# Glycosphingolipid biosynthesis - lacto and neolacto series - Lutra lutra (Eurasian river otter)
KEGG pathway llv00601
Organism: Lutra lutra (Eurasian river otter) (Eukaryotes > Animals > Mammals > Carnivora)
The steps and any description are KEGG's general ones. This genome's genes are matched to them by orthology.
Class: Metabolism > Glycan biosynthesis and metabolism

## Glycosphingolipid biosynthesis, lacto-series, LacCer => Lc4Cer (module M00070, complete in this genome)
1. Lactosylceramide => Lc3Cer. UDP-N-acetyl-D-glucosamine + Lactosylceramide <=> UDP + Lc3Cer (R05971, EC 2.4.1.206). Catalysed by beta-1,3-N-acetylglucosaminyltransferase 5: B3GNT5 (125100933).
2. Lc3Cer => Lc4Cer. UDP-D-galactose + Lc3Cer <=> UDP + Lc4Cer (R06006, EC 2.4.1.86). Catalysed by beta-1,3-galactosyltransferase 5: B3GALT5 (125094062); beta-1,3-galactosyltransferase 1: B3GALT1 (125095755); beta-1,3-galactosyltransferase 2: B3GALT2 (125085436).

## Further reactions
* Lc3Cer => Paragloboside. UDP-D-galactose + Lc3Cer <=> UDP + Paragloboside (R05977, EC 2.4.1.275, 2.4.1.-). Catalysed by beta-1,4-galactosyltransferase 1: B4GALT1 (125083661); beta-1,4-galactosyltransferase 2: B4GALT2 (125098178); beta-1,4-galactosyltransferase 3: B4GALT3 (125085767); beta-1,4-galactosyltransferase 4: B4GALT4 (125097716).
* Lc4Cer => 3'-isoLM1. CMP-N-acetylneuraminate + Lc4Cer <=> CMP + 3'-isoLM1 (R06153, EC 2.4.3.6). Catalysed by N-acetyllactosaminide alpha-2,3-sialyltransferase (sialyltransferase 6): ST3GAL3 (125098477); beta-galactoside alpha-2,3-sialyltransferase (sialyltransferase 4C): ST3GAL4 (125078118).
* Lc4Cer => IV2Fuc-Lc4Cer. GDP-L-fucose + Lc4Cer <=> GDP + IV2Fuc-Lc4Cer (R06156, EC 2.4.1.69). Catalysed by galactoside 2-L-fucosyltransferase 1/2: 125088646, FUT1 (125088954), FUT2 (125088957).
* IV2Fuc-Lc4Cer => Type IA glycolipid. UDP-N-acetyl-D-galactosamine + IV2Fuc-Lc4Cer <=> UDP + Type IA glycolipid (R06167, EC 2.4.1.40). Catalysed by histo-blood group ABO system transferase: 125082917, 125106295.
* IV2Fuc-Lc4Cer => Type IB glycolipid. UDP-D-galactose + IV2Fuc-Lc4Cer <=> UDP + Type IB glycolipid (R06168, EC 2.4.1.37). Catalysed by histo-blood group ABO system transferase: 125082917, 125106295.
* Lc4Cer => (Gal)3 (Glc)1 (GlcNAc)1 (Cer)1. UDP-D-galactose + Lc4Cer <=> UDP + G00038 (R06169, EC 2.4.1.87). Catalysed by N-acetyllactosaminide 3-alpha-galactosyltransferase: GGTA1 (125083451).
* (Gal)3 (Glc)1 (GlcNAc)1 (Cer)1 => Type IB glycolipid. GDP-L-fucose + G00038 <=> GDP + Type IB glycolipid (R06170, EC 2.4.1.69). Catalysed by galactoside 2-L-fucosyltransferase 1/2: 125088646, FUT1, FUT2.
* Paragloboside => nLc5Cer. UDP-N-acetyl-D-glucosamine + Paragloboside <=> UDP + nLc5Cer (R05975, EC 2.4.1.149). Catalysed by N-acetyllactosaminide beta-1,3-N-acetylglucosaminyltransferase: B3GNT2 (125109694); beta-1,3-N-acetylglucosaminyltransferase 3: B3GNT3 (125082431); beta-1,3-N-acetylglucosaminyltransferase 4: B3GNT4 (125082203).
* nLc5Cer => nLc6Cer. UDP-D-galactose + nLc5Cer <=> UDP + nLc6Cer (R06033, EC 2.4.1.-). Catalysed by beta-1,4-galactosyltransferase 1: B4GALT1; beta-1,4-galactosyltransferase 3: B4GALT3; beta-1,4-galactosyltransferase 4: B4GALT4.
* nLc6Cer => nLc7Cer. UDP-N-acetyl-D-glucosamine + nLc6Cer <=> UDP + nLc7Cer (R05974, EC 2.4.1.149). Catalysed by N-acetyllactosaminide beta-1,3-N-acetylglucosaminyltransferase: B3GNT2; beta-1,3-N-acetylglucosaminyltransferase 3: B3GNT3.
* nLc6Cer => VI2Fuc-nLc6. GDP-L-fucose + nLc6Cer <=> GDP + VI2Fuc-nLc6 (R06035, EC 2.4.1.69). Catalysed by galactoside 2-L-fucosyltransferase 1/2: 125088646, FUT1, FUT2.
* VI2Fuc-nLc6 => (Gal)3 (Glc)1 (GlcNAc)2 (LFuc)2 (Cer)1. GDP-L-fucose + VI2Fuc-nLc6 <=> GDP + G00081 (R06076, EC 2.4.1.152). Catalysed by 4-galactosyl-N-acetylglucosaminide 3-alpha-L-fucosyltransferase: FUT9 (125103178); galactoside alpha-1,3-fucosyltransferase 4: FUT4 (125078973).
* (Gal)3 (Glc)1 (GlcNAc)2 (LFuc)2 (Cer)1 => Trifucosyl Lewis y. GDP-L-fucose + G00081 <=> GDP + Trifucosyl Lewis y (R06227, EC 2.4.1.152, 2.4.1.-). Catalysed by 4-galactosyl-N-acetylglucosaminide 3-alpha-L-fucosyltransferase: FUT9; galactoside alpha-1,3-fucosyltransferase 4: FUT4.
* VI2Fuc-nLc6 => (Gal)4 (Glc)1 (GlcNAc)2 (LFuc)1 (Cer)1. UDP-D-galactose + VI2Fuc-nLc6 <=> UDP + G00083 (R06190, EC 2.4.1.37). Catalysed by histo-blood group ABO system transferase: 125082917, 125106295.
* VI2Fuc-nLc6 => (Gal)3 (GalNAc)1 (Glc)1 (GlcNAc)2 (LFuc)1 (Cer)1. UDP-N-acetyl-D-galactosamine + VI2Fuc-nLc6 <=> UDP + G00072 (R06193, EC 2.4.1.40). Catalysed by histo-blood group ABO system transferase: 125082917, 125106295.
* nLc6Cer => VI3NeuAc-nLc6Cer. CMP-N-acetylneuraminate + nLc6Cer <=> CMP + VI3NeuAc-nLc6Cer (R06037, EC 2.4.3.6). Catalysed by N-acetyllactosaminide alpha-2,3-sialyltransferase (sialyltransferase 10): ST3GAL6 (125096159).
* nLc6Cer => V3Fuc-nLc6Cer. GDP-L-fucose + nLc6Cer <=> GDP + V3Fuc-nLc6Cer (R06038, EC 2.4.1.152, 2.4.1.-). Catalysed by 4-galactosyl-N-acetylglucosaminide 3-alpha-L-fucosyltransferase: FUT9; galactoside alpha-1,3-fucosyltransferase 4: FUT4.
* V3Fuc-nLc6Cer => V3Fuc,III3Fuc-nLc6Cer. GDP-L-fucose + V3Fuc-nLc6Cer <=> GDP + V3Fuc,III3Fuc-nLc6Cer (R06221, EC 2.4.1.152, 2.4.1.-). Catalysed by 4-galactosyl-N-acetylglucosaminide 3-alpha-L-fucosyltransferase: FUT9; galactoside alpha-1,3-fucosyltransferase 4: FUT4.
* nLc6Cer => (Gal)3 (Glc)1 (GlcNAc)3 (Cer)1. UDP-N-acetyl-D-glucosamine + nLc6Cer <=> UDP + G00077 (R06189, EC 2.4.1.150). Catalysed by N-acetyllactosaminide beta-1,6-N-acetylglucosaminyltransferase: 125102205, GCNT2 (125102206).
* nLc6Cer => III3Fuc-nLc6Cer. GDP-L-fucose + nLc6Cer <=> GDP + III3Fuc-nLc6Cer (R06230, EC 2.4.1.152, 2.4.1.-). Catalysed by 4-galactosyl-N-acetylglucosaminide 3-alpha-L-fucosyltransferase: FUT9; galactoside alpha-1,3-fucosyltransferase 4: FUT4.
* Paragloboside => IV3Gala-nLc4-Cer. UDP-D-galactose + Paragloboside <=> UDP + IV3Gala-nLc4-Cer (R05978, EC 2.4.1.87). Catalysed by N-acetyllactosaminide 3-alpha-galactosyltransferase: GGTA1.
* IV3Gala-nLc4-Cer => Type II B antigen. GDP-L-fucose + IV3Gala-nLc4-Cer <=> GDP + Type II B antigen (R06027, EC 2.4.1.-). Catalysed by galactoside 2-L-fucosyltransferase 1/2: 125088646, FUT1, FUT2.
* Paragloboside => IV2Fuc-nLc4Cer. GDP-L-fucose + Paragloboside <=> GDP + IV2Fuc-nLc4Cer (R06024, EC 2.4.1.69). Catalysed by galactoside 2-L-fucosyltransferase 1/2: 125088646, FUT1, FUT2.
* IV2Fuc-nLc4Cer => Type II B antigen. UDP-D-galactose + IV2Fuc-nLc4Cer <=> UDP + Type II B antigen (R06029, EC 2.4.1.37). Catalysed by histo-blood group ABO system transferase: 125082917, 125106295.
* IV2Fuc-nLc4Cer => III3,IV2Fuc-nLc4Cer. GDP-L-fucose + IV2Fuc-nLc4Cer <=> GDP + III3,IV2Fuc-nLc4Cer (R06095, EC 2.4.1.152, 2.4.1.-). Catalysed by 4-galactosyl-N-acetylglucosaminide 3-alpha-L-fucosyltransferase: FUT9; galactoside alpha-1,3-fucosyltransferase 4: FUT4.
* IV2Fuc-nLc4Cer => Type II A antigen. UDP-N-acetyl-D-galactosamine + IV2Fuc-nLc4Cer <=> UDP + Type II A antigen (R06187, EC 2.4.1.40). Catalysed by histo-blood group ABO system transferase: 125082917, 125106295.
* Paragloboside => III3Fuc-nLc4Cer. GDP-L-fucose + Paragloboside <=> GDP + III3Fuc-nLc4Cer (R06025, EC 2.4.1.152, 2.4.1.-). Catalysed by 4-galactosyl-N-acetylglucosaminide 3-alpha-L-fucosyltransferase: FUT9; galactoside alpha-1,3-fucosyltransferase 4: FUT4.
* Paragloboside => Sialyl-3-paragloboside. CMP-N-acetylneuraminate + Paragloboside <=> CMP + Sialyl-3-paragloboside (R06026, EC 2.4.3.6). Catalysed by N-acetyllactosaminide alpha-2,3-sialyltransferase (sialyltransferase 10): ST3GAL6.
* Sialyl-3-paragloboside => 3',8'-LD1. CMP-N-acetylneuraminate + Sialyl-3-paragloboside <=> CMP + 3',8'-LD1 (R06032, EC 2.4.3.8). Catalysed by alpha-N-acetylneuraminate alpha-2,8-sialyltransferase (sialyltransferase 8A): ST8SIA1 (125107481).
* Sialyl-3-paragloboside => IV3NeuAc,III3Fuc-nLc4Cer. GDP-L-fucose + Sialyl-3-paragloboside <=> GDP + IV3NeuAc,III3Fuc-nLc4Cer (R06075, EC 2.4.1.-). Catalysed by galactoside alpha-1,3-fucosyltransferase 4: FUT4; galactoside alpha-1,3-fucosyltransferase 7: FUT7 (125083764).
* Sialyl-3-paragloboside => IV4GalNAcb-SPG ganglioside. Sialyl-3-paragloboside + UDP-N-acetyl-D-galactosamine <=> IV4GalNAcb-SPG ganglioside + UDP (R13169, EC 2.4.1.165). Catalysed by beta-1,4-N-acetylgalactosaminyltransferase 2: B4GALNT2 (125086927).
* Paragloboside => IV4Gala-nLc4-Cer. UDP-D-galactose + Paragloboside <=> UDP + IV4Gala-nLc4-Cer (R11375, EC 2.4.1.228). Catalysed by lactosylceramide 4-alpha-galactosyltransferase: A4GALT (125107394).
* Paragloboside => PX2. UDP-N-acetyl-D-galactosamine + Paragloboside <=> UDP + PX2 (R11378, EC 2.4.1.79). Catalysed by galactosylgalactosylglucosylceramide beta-D-acetylgalactosaminyltransferase: B3GALNT1 (125099839).
* Gal-TypeIIA glycolipid => Type IIIH glycolipid. GDP-L-fucose + Gal-TypeIIA glycolipid <=> GDP + Type IIIH glycolipid (R06031, EC 2.4.1.69). Catalysed by galactoside 2-L-fucosyltransferase 1/2: 125088646, FUT1, FUT2.
* Type IIIH glycolipid => Type IIIA glycolipid. UDP-N-acetyl-D-galactosamine + Type IIIH glycolipid <=> UDP + Type IIIA glycolipid (R06197, EC 2.4.1.40). Catalysed by histo-blood group ABO system transferase: 125082917, 125106295.
* nLc8Cer => (Gal)4 (Glc)1 (GlcNAc)3 (LFuc)1 (Cer)1. GDP-L-fucose + nLc8Cer <=> GDP + G00084 (R06039, EC 2.4.1.152, 2.4.1.-). Catalysed by 4-galactosyl-N-acetylglucosaminide 3-alpha-L-fucosyltransferase: FUT9; galactoside alpha-1,3-fucosyltransferase 4: FUT4.
* (Gal)4 (Glc)1 (GlcNAc)3 (LFuc)1 (Cer)1 => (Gal)4 (Glc)1 (GlcNAc)3 (LFuc)2 (Cer)1. GDP-L-fucose + G00084 <=> GDP + G00085 (R06222, EC 2.4.1.152, 2.4.1.-). Catalysed by 4-galactosyl-N-acetylglucosaminide 3-alpha-L-fucosyltransferase: FUT9; galactoside alpha-1,3-fucosyltransferase 4: FUT4.
* (Gal)4 (Glc)1 (GlcNAc)3 (LFuc)2 (Cer)1 => (Gal)4 (Glc)1 (GlcNAc)3 (LFuc)3 (Cer)1. GDP-L-fucose + G00085 <=> GDP + G00086 (R06224, EC 2.4.1.152, 2.4.1.-). Catalysed by 4-galactosyl-N-acetylglucosaminide 3-alpha-L-fucosyltransferase: FUT9; galactoside alpha-1,3-fucosyltransferase 4: FUT4.
* (Gal)4 (GalNAc)1 (Glc)1 (GlcNAc)2 (LFuc)1 (Cer)1 => (Gal)4 (GalNAc)1 (Glc)1 (GlcNAc)2 (LFuc)2 (Cer)1. GDP-L-fucose + G00073 <=> GDP + G00074 (R06041, EC 2.4.1.69). Catalysed by galactoside 2-L-fucosyltransferase 1/2: 125088646, FUT1, FUT2.
* (Gal)4 (GalNAc)1 (Glc)1 (GlcNAc)2 (LFuc)2 (Cer)1 => Type IIIAb. UDP-N-acetyl-D-galactosamine + G00074 <=> UDP + Type IIIAb (R06191, EC 2.4.1.40). Catalysed by histo-blood group ABO system transferase: 125082917, 125106295.
* GDP-L-fucose + iso-nLc8Cer <=> GDP + Monofucosyllactoisooctaosylceramide (R06085, EC 2.4.1.69). Catalysed by galactoside 2-L-fucosyltransferase 1/2: 125088646, FUT1, FUT2.
* GDP-L-fucose + Monofucosyllactoisooctaosylceramide <=> GDP + G00079 (R06086, EC 2.4.1.69). Catalysed by galactoside 2-L-fucosyltransferase 1/2: 125088646, FUT1, FUT2.
* GDP-L-fucose + iso-nLc8Cer <=> GDP + Monofucosyllactoisooctaosylceramide (R06089, EC 2.4.1.69). Catalysed by galactoside 2-L-fucosyltransferase 1/2: 125088646, FUT1, FUT2.
* GDP-L-fucose + Monofucosyllactoisooctaosylceramide <=> GDP + G00079 (R06090, EC 2.4.1.69). Catalysed by galactoside 2-L-fucosyltransferase 1/2: 125088646, FUT1, FUT2.

## Modules complete in this genome
* Glycosphingolipid biosynthesis, lacto-series, LacCer => Lc4Cer (M00070)
* Glycosphingolipid biosynthesis, neolacto-series, LacCer => nLc4Cer (M00071)
